Organism: Marinicauda pacifica. Proteins placed by automatic annotation (unreviewed entries).

Sub-pathway: GDP-L-fucose from GDP-alpha-D-mannose
Step 2 of 2: GDP-L-fucose synthase (EC 1.1.1.271). Genes: fcl (E5162_08825, A0A4S2HB38)
  GDP-beta-L-fucose + NADP(+) = GDP-4-dehydro-alpha-D-rhamnose + NADPH + H(+) [RHEA:18885]

Pathway: GDP-L-fucose biosynthesis via de novo pathway (nucleotide-sugar biosynthesis) in Marinicauda pacifica.
